Siroheme biosynthesis in Azospirillum palustre

Class: Porphyrin-containing compound metabolism. Proteins placed by automatic annotation (unreviewed entries).

Sub-pathway: sirohydrochlorin from precorrin-2
Step 1 of 1: precorrin-2 dehydrogenase (EC 1.3.1.76). Genes: CRT60_31050 (A0A2B8B9L0)
  precorrin-2 + NAD(+) = sirohydrochlorin + NADH + 2 H(+) [RHEA:15613]

Not placed at a step:
Other members. Genes: cobA (CRT60_08810, A0A2B8BJK1), cobA (CRT60_06035, A0A2B8BNF8)
